Organism: Bipolaris sorokiniana ND90Pr. Proteins placed by automatic annotation (unreviewed entries).

Sub-pathway: N-acetyl-alpha-D-glucosamine 1-phosphate from alpha-D-glucosamine 6-phosphate (route I)
Step 2 of 2: phosphoacetylglucosamine mutase (EC 5.4.2.3). Genes: COCSADRAFT_39906 (M2SWL8)
  N-acetyl-alpha-D-glucosamine 1-phosphate = N-acetyl-D-glucosamine 6-phosphate [RHEA:23804]

Sub-pathway: alpha-D-glucosamine 6-phosphate from D-fructose 6-phosphate
Step 1 of 1: glutamine--fructose-6-phosphate transaminase (isomerizing) (EC 2.6.1.16). Genes: COCSADRAFT_38893 (M2SIB8)
  D-fructose 6-phosphate + L-glutamine = D-glucosamine 6-phosphate + L-glutamate [RHEA:13237]

Not placed at a step:
Other members. Genes: COCSADRAFT_295771 (M2TAG2)

Pathway: UDP-N-acetyl-alpha-D-glucosamine biosynthesis (nucleotide-sugar biosynthesis) in Bipolaris sorokiniana ND90Pr.
